Aminoacyl-tRNA biosynthesis - Streptomyces albidoflavus
KEGG pathway salb00970
Organism: Streptomyces albidoflavus (Prokaryotes > Bacteria > Actinomycetota > Streptomyces)
The steps and any description are KEGG's general ones. This genome's genes are matched to them by orthology.
Class: Genetic Information Processing > Translation

[Reactions]
* L-Tyrosine => L-Tyrosyl-tRNA(Tyr). ATP + L-Tyrosine + tRNA(Tyr) <=> AMP + Diphosphate + L-Tyrosyl-tRNA(Tyr) (R02918, EC 6.1.1.1). Catalysed by tyrosyl-tRNA synthetase: XNR_5006.
* L-Alanine => L-Alanyl-tRNA. ATP + L-Alanine + tRNA(Ala) <=> AMP + Diphosphate + L-Alanyl-tRNA (R03038, EC 6.1.1.7). Catalysed by alanyl-tRNA synthetase: XNR_3219, XNR_5351.
* L-Arginine => L-Arginyl-tRNA(Arg). ATP + L-Arginine + tRNA(Arg) <=> AMP + Diphosphate + L-Arginyl-tRNA(Arg) (R03646, EC 6.1.1.19). Catalysed by arginyl-tRNA synthetase: XNR_1481, XNR_3539.
* L-Asparaginyl-tRNA(Asn) => L-Aspartyl-tRNA(Asn). L-Asparaginyl-tRNA(Asn) + L-Glutamate + Orthophosphate + ADP <=> L-Aspartyl-tRNA(Asn) + L-Glutamine + ATP + H2O (R04212, EC 6.3.5.6). Catalysed by aspartyl-tRNA(Asn)/glutamyl-tRNA(Gln) amidotransferase subunit A: XNR_1729, XNR_1336; aspartyl-tRNA(Asn)/glutamyl-tRNA(Gln) amidotransferase subunit B: XNR_1334; aspartyl-tRNA(Asn)/glutamyl-tRNA(Gln) amidotransferase subunit C: XNR_1337.
* L-Cysteine => L-Cysteinyl-tRNA(Cys). ATP + L-Cysteine + tRNA(Cys) <=> AMP + Diphosphate + L-Cysteinyl-tRNA(Cys) (R03650, EC 6.1.1.16). Catalysed by cysteinyl-tRNA synthetase: XNR_2559.
* Glutaminyl-tRNA => L-Glutamyl-tRNA(Gln). Glutaminyl-tRNA + L-Glutamate + Orthophosphate + ADP <=> L-Glutamyl-tRNA(Gln) + L-Glutamine + ATP + H2O (R03905, EC 6.3.5.7). Catalysed by aspartyl-tRNA(Asn)/glutamyl-tRNA(Gln) amidotransferase subunit A: XNR_1729, XNR_1336; aspartyl-tRNA(Asn)/glutamyl-tRNA(Gln) amidotransferase subunit B: XNR_1334; aspartyl-tRNA(Asn)/glutamyl-tRNA(Gln) amidotransferase subunit C: XNR_1337.
* Glycine => Glycyl-tRNA(Gly). ATP + Glycine + tRNA(Gly) <=> AMP + Diphosphate + Glycyl-tRNA(Gly) (R03654, EC 6.1.1.14). Catalysed by glycyl-tRNA synthetase: XNR_4419.
* L-Histidine => L-Histidyl-tRNA(His). ATP + L-Histidine + tRNA(His) <=> AMP + Diphosphate + L-Histidyl-tRNA(His) (R03655, EC 6.1.1.21). Catalysed by histidyl-tRNA synthetase: XNR_5345.
* L-Isoleucine => L-Isoleucyl-tRNA(Ile). ATP + L-Isoleucine + tRNA(Ile) <=> AMP + Diphosphate + L-Isoleucyl-tRNA(Ile) (R03656, EC 6.1.1.5). Catalysed by isoleucyl-tRNA synthetase: XNR_4803.
* L-Leucine => L-Leucyl-tRNA. ATP + L-Leucine + tRNA(Leu) <=> AMP + Diphosphate + L-Leucyl-tRNA (R03657, EC 6.1.1.4). Catalysed by leucyl-tRNA synthetase: XNR_4367.
* L-Lysine => L-Lysyl-tRNA. ATP + L-Lysine + tRNA(Lys) <=> AMP + Diphosphate + L-Lysyl-tRNA (R03658, EC 6.1.1.6). Catalysed by lysyl-tRNA synthetase, class I: XNR_3540.
* L-Methionine => L-Methionyl-tRNA. ATP + L-Methionine + tRNA(Met) <=> AMP + Diphosphate + L-Methionyl-tRNA (R03659, EC 6.1.1.10). Catalysed by methionyl-tRNA synthetase: XNR_2519, XNR_3111.
* L-Methionyl-tRNA + 10-Formyltetrahydrofolate <=> Tetrahydrofolate + N-Formylmethionyl-tRNA (R03940, EC 2.1.2.9). Catalysed by methionyl-tRNA formyltransferase: XNR_5382.
* L-Phenylalanine => L-Phenylalanyl-tRNA(Phe). ATP + L-Phenylalanine + tRNA(Phe) <=> AMP + Diphosphate + L-Phenylalanyl-tRNA(Phe) (R03660, EC 6.1.1.20). Catalysed by phenylalanyl-tRNA synthetase alpha chain: XNR_5235; phenylalanyl-tRNA synthetase beta chain: XNR_5236.
* L-Proline => L-Prolyl-tRNA(Pro). ATP + L-Proline + tRNA(Pro) <=> AMP + Diphosphate + L-Prolyl-tRNA(Pro) (R03661, EC 6.1.1.15). Catalysed by prolyl-tRNA synthetase: XNR_1153.
* L-Serine => L-Seryl-tRNA(Ser). ATP + L-Serine + tRNA(Ser) <=> AMP + Diphosphate + L-Seryl-tRNA(Ser) (R03662, EC 6.1.1.11). Catalysed by seryl-tRNA synthetase: XNR_2922.
* L-Threonine => L-Threonyl-tRNA(Thr). ATP + L-Threonine + tRNA(Thr) <=> AMP + Diphosphate + L-Threonyl-tRNA(Thr) (R03663, EC 6.1.1.3). Catalysed by threonyl-tRNA synthetase: XNR_5322.
* L-Tryptophan => L-Tryptophanyl-tRNA(Trp). ATP + L-Tryptophan + tRNA(Trp) <=> AMP + Diphosphate + L-Tryptophanyl-tRNA(Trp) (R03664, EC 6.1.1.2). Catalysed by tryptophanyl-tRNA synthetase: XNR_3513, XNR_3910.
* L-Valine => L-Valyl-tRNA(Val). ATP + L-Valine + tRNA(Val) <=> AMP + Diphosphate + L-Valyl-tRNA(Val) (R03665, EC 6.1.1.9). Catalysed by valyl-tRNA synthetase: XNR_4330.
* L-Aspartate => L-Aspartyl-tRNA(Asp). tRNA(Asp) + L-Aspartate + ATP <=> L-Aspartyl-tRNA(Asp) + Diphosphate + AMP (R05577, EC 6.1.1.12). Catalysed by aspartyl-tRNA synthetase: XNR_3089.
* L-Glutamate => L-Glutamyl-tRNA(Glu). tRNA(Glu) + L-Glutamate + ATP <=> L-Glutamyl-tRNA(Glu) + Diphosphate + AMP (R05578, EC 6.1.1.17). Catalysed by glutamyl-tRNA synthetase: XNR_1265.
* L-Serine => L-Seryl-tRNA(Sec). ATP + L-Serine + tRNA(Sec) <=> AMP + Diphosphate + L-Seryl-tRNA(Sec) (R08218, EC 6.1.1.11). Catalysed by seryl-tRNA synthetase: XNR_2922.
* L-Seryl-tRNA(Sec) => L-Selenocysteinyl-tRNA(Sec). L-Seryl-tRNA(Sec) + Selenophosphoric acid <=> L-Selenocysteinyl-tRNA(Sec) + Orthophosphate (R08219, EC 2.9.1.1). Catalysed by L-seryl-tRNA(Ser) seleniumtransferase: XNR_4155.

[Other genes on the map]
* XNR_4362: tRNA-Ala [K14218]
* XNR_3021: tRNA-Ala [K14218]
* XNR_2123: tRNA-Ala [K14218]
* XNR_4366: tRNA-Ala [K14218]
* XNR_2898: tRNA-Arg [K14219]
* XNR_4258: tRNA-Arg [K14219]
* XNR_1483: tRNA-Arg [K14219]
* XNR_2176: tRNA-Arg [K14219]
* XNR_4470: tRNA-Asn [K14220]
* XNR_4469: tRNA-Asn [K14220]
* XNR_2832: tRNA-Asp [K14221]
* XNR_2835: tRNA-Asp [K14221]
* XNR_1833: tRNA-Cys [K14222]
* XNR_5306: tRNA-Cys [K14222]
* XNR_1263: tRNA-Gln [K14223]
* XNR_1260: tRNA-Gln [K14223]
* XNR_2059: tRNA-Gln [K14223]
* XNR_1259: tRNA-Glu [K14224]
* XNR_1262: tRNA-Glu [K14224]
* XNR_1261: tRNA-Glu [K14224]
* XNR_2831: tRNA-Glu [K14224]
* XNR_4323: tRNA-Gly [K14225]
* XNR_3132: tRNA-Gly [K14225]
* XNR_2848: tRNA-Gly [K14225]
* XNR_5307: tRNA-Gly [K14225]
* XNR_2853: tRNA-Gly [K14225]
* XNR_4179: tRNA-His [K14226]
* XNR_3013: tRNA-Ile [K14227]
* XNR_4869: tRNA-Leu [K14228]
* XNR_0380: tRNA-Leu [K14228]
* XNR_5150: tRNA-Leu [K14228]
* XNR_1995: tRNA-Leu [K14228]
* XNR_1776: tRNA-Leu [K14228]
* XNR_3043: tRNA-Leu [K14228]
* XNR_2825: tRNA-Lys [K14229]
* XNR_1720: tRNA-Lys [K14229]
* XNR_1743: tRNA-Lys [K14229]
* XNR_1739: tRNA-Lys [K14229]
* XNR_1595: tRNA-Met [K14230]
* XNR_2818: tRNA-Met [K14230]
* XNR_1597: tRNA-Met [K14230]
* XNR_2506: tRNA-Met [K14230]
* XNR_4468: tRNA-Met [K14230]
* XNR_3696: tRNA-Met [K14230]
* XNR_2833: tRNA-Phe [K14231]
* XNR_0211: tRNA-Pro [K14232]
* XNR_0244: tRNA-Pro [K14232]
* XNR_4324: tRNA-Pro [K14232]
* XNR_2739: tRNA-Pro [K14232]
* XNR_2899: tRNA-Ser [K14233]
* XNR_2859: tRNA-Ser [K14233]
* XNR_2882: tRNA-Ser [K14233]
* XNR_2906: tRNA-Ser [K14233]
* XNR_2697: tRNA-Thr [K14234]
* XNR_1117: tRNA-Thr [K14234]
* XNR_3695: tRNA-Thr [K14234]
* XNR_2551: tRNA-Thr [K14234]
* XNR_3704: tRNA-Trp [K14235]
* XNR_3691: tRNA-Tyr [K14236]
* XNR_5303: tRNA-Val [K14237]
* XNR_5304: tRNA-Val [K14237]
* XNR_5305: tRNA-Val [K14237]
* XNR_5317: tRNA-Val [K14237]
* XNR_5319: tRNA-Val [K14237]
* XNR_4542: tRNA-Val [K14237]
